Pathway: Biosynthesis of various plant secondary metabolites - Amycolatopsis rhabdoformis
KEGG pathway arhd00999
Organism: Amycolatopsis rhabdoformis (Prokaryotes > Bacteria > Actinomycetota > Amycolatopsis)
Projected from a reference pathway through KEGG orthologs, so not all of it need apply to this organism.
Only part of this genome's gene assignments is listed here.
Class: Metabolism > Biosynthesis of other secondary metabolites

[Reactions]
  L-Methionine => S-Adenosyl-L-methionine. Orthophosphate + Diphosphate + S-Adenosyl-L-methionine <=> ATP + L-Methionine + H2O (R00177, EC 2.5.1.6). Catalysed by S-adenosylmethionine synthetase: metK (VSH64_03110).
  cis-beta-D-Glucosyl-2-hydroxycinnamate => cis-2-Hydroxycinnamate. cis-beta-D-Glucosyl-2-hydroxycinnamate + H2O <=> cis-2-Hydroxycinnamate + D-Glucose (R04998, EC 3.2.1.21). Catalysed by beta-glucosidase: VSH64_18455; beta-glucosidase: VSH64_29950, VSH64_30035, VSH64_31840, VSH64_37535.
